Chromatin organisation > histone chaperone activities > CAF1 histone chaperone complex
Avicennia marina, MapMan bin assignment (PLAZA 5.0)

Identifier: 12.2.1
Parent bin: Chromatin organisation > histone chaperone activities
Child terms with annotated genes: Chromatin organisation > histone chaperone activities > CAF1 histone chaperone complex > component CAF1a/FAS1 (2); Chromatin organisation > histone chaperone activities > CAF1 histone chaperone complex > component CAF1b/FAS2 (1); Chromatin organisation > histone chaperone activities > CAF1 histone chaperone complex > component CAF1c/MSI (7)

Chromatin organisation > histone chaperone activities > CAF1 histone chaperone complex > component CAF1a/FAS1 (2):
- MSTRG.341
- MSTRG.8191

Chromatin organisation > histone chaperone activities > CAF1 histone chaperone complex > component CAF1b/FAS2 (1):
MSTRG.23445

Chromatin organisation > histone chaperone activities > CAF1 histone chaperone complex > component CAF1c/MSI (7):
MSTRG.10563, MSTRG.16536, MSTRG.16904, MSTRG.26408, MSTRG.27839, MSTRG.4767, MSTRG.5240
